Organism: Rhodopirellula islandica. Proteins placed by automatic annotation (unreviewed entries).

Sub-pathway: UMP from uracil
Step 1 of 1: uracil phosphoribosyltransferase (EC 2.4.2.9). Genes: RISK_005482 (A0A0J1B7H9)
  UMP + diphosphate = 5-phospho-alpha-D-ribose 1-diphosphate + uracil [RHEA:13017]

Pathway: UMP biosynthesis via salvage pathway (pyrimidine metabolism) in Rhodopirellula islandica.
